Pyrimidine biosynthesis in Sorangium cellulosum So ce56

Genome GCF_000067165.1 (Myxococcota); 9 of 10 orthologous groups present.

- PyrB, Asparta (COG0540; Hte carbamoyltransferase, catalytic subunit): SCE_RS19595 (WP_012236452.1, 321 aa)
- AllB, Dihydroorotase (COG0044; EC 3.5.2.3): SCE_RS21935 (WP_012236902.1, 443 aa), SCE_RS30185 (WP_012238504.1, 451 aa), SCE_RS32815 (WP_012239015.1, 467 aa)
- PyrD, Dihydroorotate dehydrogenase (COG0167; EC 1.3.5.2): SCE_RS22595 (WP_044965511.1, 378 aa), SCE_RS32805 (WP_012239013.1, 462 aa)
- PyrE, Orotate phosphoribosyltransferase (COG0461; EC 2.4.2.10): SCE_RS02345 (WP_012233081.1, 192 aa)
- PyrF, Orotidine-5'-phosphate decarboxylase (COG0284; EC 4.1.1.23): SCE_RS18955 (WP_231864928.1, 254 aa)
- Adk, Adenylate kinase (COG0563; EC 2.7.4.3): SCE_RS40655 (WP_012240551.1, 215 aa)
- PyrH, Uridylate kinase (COG0528; EC 2.7.4.22): SCE_RS37190 (WP_080599110.1, 253 aa)
- Ndk, Nucleoside diphosphate kinase (COG0105; EC 2.7.4.6): SCE_RS15150 (WP_012235580.1, 144 aa)
- PyrG, CTP synthase (UTP-ammonia lyase) (COG0504; EC 6.3.4.2): SCE_RS25295 (WP_012237560.1, 234 aa), SCE_RS28880 (WP_012238246.1, 549 aa), SCE_RS37085 (WP_012239847.1, 561 aa)
Not found in this genome: PyrC (COG0418)
